Protein export - Cupriavidus metallidurans
KEGG pathway rme03060
Organism: Cupriavidus metallidurans (Prokaryotes > Bacteria > Betaproteobacteria > Cupriavidus)
The steps and any description are KEGG's general ones. This genome's genes are matched to them by orthology.
Class: Genetic Information Processing > Folding, sorting and degradation

The protein export is the active transport of proteins from the cytoplasm to the exterior of the cell, or to the periplasmic compartment in Gram-negative bacteria. The sec dependent pathway is the general protein export system that transports newly synthesized proteins into or across the cell membrane. The translocation channel is formed from a conserved trimeric membrane protein complex, called the Sec61/SecY complex. The twin-arginine translocation (Tat) pathway is another protein transport system that transports folded proteins in bacteria, archaea, and chloroplasts. Many Tat systems comprise three functionally different membrane proteins, TatA, TatB, and TatC, but TatA and TatE seem to have overlapping functions, with TatA having by far the more important role.

## Genes
* secY (Rmet_3297): preprotein translocase membrane subunit [K03076]
* secE (Rmet_3340): preprotein translocase membrane subunit [K03073]
* secG (Rmet_0926): preprotein translocase membrane subunit [K03075]
* secD (Rmet_2946): SecYEG protein translocase auxiliary subunit [K03072]
* secF (Rmet_2947): SecYEG protein translocase auxiliary subunit [K03074]
* yajC (Rmet_2945): preprotein translocase auxiliary subunit YajC transmembrane [K03210]
* yidC (Rmet_3613): inner membrane insertion protein YidC/OxaA [K03217]
* secA (Rmet_3118): preprotein translocase subunit, ATPase [K03070; EC 7.4.2.8]
* secB (Rmet_0254): protein export chaperone [K03071]
* ffh (Rmet_3094): Signal Recognition Particle (SRP) component with 4.5S RNA (ffs) [K03106; EC 3.6.5.4]
* ffs (Rmet_R0026): SRP RNA; RNA component of signal recognition particle [K01983]
* ftsY (Rmet_0281): probable cell division protein; signal recognition particle receptor FtsY [K03110]
* tatA (Rmet_3237): TatABCE protein translocation system subunit [K03116]
* tatB (Rmet_3236): Sec-independent protein translocase component TatB [K03117]
* tatC (Rmet_3235): TatABCE protein translocation system subunit [K03118]
* lepB (Rmet_2420): leader peptidase (signal peptidase I) [K03100; EC 3.4.21.89]
* pbrC2 (Rmet_2304): prolipoprotein signal peptidase (signal peptidase II) [K03101; EC 3.4.23.36]
* lspA (Rmet_2886): prolipoprotein signal peptidase (signal peptidase II) [K03101; EC 3.4.23.36]
* pbrB_C (Rmet_5948): undecaprenyl pyrophosphate phosphatase/lipoprotein signal peptidase involved in Pb(II) resistance PbrB/C [K03101; EC 3.4.23.36]
